Path2Models BMID000000140520: Caffeine metabolism
Organism: Medicago truncatula
5 reactions and 1 gene.
The model assigns no subsystems; reactions are grouped by the KEGG pathway of their KEGG reaction, so a group may be only a fragment of its pathway. Arrows are two-way because the pipeline did not curate directions.

- hydrogen peroxide + 1-methyluric acid <=> 1-methyl-7H-xanthine + H2O + dioxygen in the intracellular. 1-methylxanthine:oxygen oxidoreductase (EC 1.17.3.2), encoded by MTR_2g098030.
- H2O + dioxygen + theobromine <=> hydrogen peroxide + 3,7-dimethyluric acid in the intracellular. 3,7-dimethylxanthine:oxygen oxidoreductase (EC 1.17.3.2), encoded by MTR_2g098030.
- H2O + dioxygen + 7-methylxanthine <=> hydrogen peroxide + 7-methylurate in the intracellular. 7-methylxanthine:oxygen oxidoreductase (EC 1.17.3.2), encoded by MTR_2g098030.
- H2O + dioxygen + 1,7-dimethylxanthine <=> hydrogen peroxide + 1,7-dimethyluric acid in the intracellular. 1,7-dimethylxanthine:oxygen oxidoreductase (EC 1.17.3.2), encoded by MTR_2g098030.
- 1,7-dimethylxanthine <=> 1,7-dimethyluric acid in the intracellular. R07945 (EC 1.14.14.1), encoded by MTR_2g098030.